Ubiquinone biosynthesis in Neisseria meningitidis MC58

Genome GCF_000008805.1 (Betaproteobacteria); 7 of 9 orthologous groups present.

- UbiC, Chorismate lyase (COG3161; EC 4.1.3.40): NMB_RS03810 (WP_002225453.1, 158 aa)
  chorismate = 4-hydroxybenzoate + pyruvate
- UbiA, 4-hydroxybenzoate polyprenyltransferase (COG0382; EC 2.5.1.39): NMB_RS03815 (WP_002214069.1, 296 aa)
  an all-trans-polyprenyl diphosphate + 4-hydroxybenzoate = a 4-hydroxy-3-(all-trans-polyprenyl)benzoate + diphosphate
- UbiD, 3-polyprenyl-4-hydroxybenzoate decarboxylase catalytic subunit (COG0043; EC 4.1.1.98): NMB_RS08860 (WP_002222122.1, 492 aa)
  a 4-hydroxy-3-(all-trans-polyprenyl)benzoate + H(+) = a 2-(all-trans-polyprenyl)phenol + CO2
- UbiX, 3-polyprenyl-4-hydroxybenzoate decarboxylase partner subunit (COG0163; EC 2.5.1.129): NMB_RS10105 (WP_002225832.1, 189 aa)
  dimethylallyl phosphate + FMNH2 = prenylated FMNH2 + phosphate
- UbiH, 2-polyprenyl-6-methoxyphenol hydroxylase (COG0654; EC 1.14.13.240): NMB_RS01695 (WP_002243976.1, 394 aa)
  a 2-(all-trans-polyprenyl)phenol + NADPH + O2 + H(+) = a 3-(all-trans-polyprenyl)benzene-1,2-diol + NADP(+) + H2O
- AarF, Probable protein kinase of UbiI (COG0661): NMB_RS02870 (WP_002225567.1, 503 aa)
- UbiG, 2-polyprenyl-6-hydroxyphenol methylase (COG2227; EC 2.1.1.222): NMB_RS08435 (WP_010980965.1, 289 aa), NMB_RS10585 (WP_002221694.1, 242 aa)
  a 3-(all-trans-polyprenyl)benzene-1,2-diol + S-adenosyl-L-methionine = a 2-methoxy-6-(all-trans-polyprenyl)phenol + S-adenosyl-L-homocysteine + H(+)
Not found in this genome: COQ7 (COG2941), COQ4 (COG5031)
